MapMan bin: DNA damage response > base excision repair (BER) > uracil repair DNA glycosylase (UNG)
Species: Gossypium hirsutum
Database: MapMan bin assignment (PLAZA 5.0)
Identifier: 14.5.9
Parent bin: DNA damage response > base excision repair (BER)

Genes assigned to this bin (2):
- Gohir.A12G152600
- Gohir.D12G156000
